Urea degradation in Brevibacterium aurantiacum

Class: Nitrogen metabolism. Proteins placed by automatic annotation (unreviewed entries).

Sub-pathway: CO(2) and NH(3) from urea (urease route)
Step 1 of 1: urease (EC 3.5.1.5). Genes: ureC (FO013_13590, A0A556CC67)
  urea + 2 H2O + H(+) = hydrogencarbonate + 2 NH4(+) [RHEA:20557]
